Organism: Mus musculus (translated from human by orthology)
Evidence: text mining, prediction, high-throughput screens or automatic expansion of pathway diagrams; not curated as such by hand

Text-mined or predicted regulation:
[this gene product] ([this gene product]) induces transcription of [this gene product] [ExTRI; PMID 23455426]
Tbx5 (T-box transcription factor TBX5) induces transcription of [this gene product] [GEREDB; PMID 20858598]
Transcription factors without a cited paper, each regulates transcription of [this gene product]: Ctbp2, Suz12 [ENCODE-proximal]; Ctcf, E2f1, E2f4, Ets1, Hnf4a, Vdr [PAZAR, DoRothEA confidence D]; Pax6 [ReMap, DoRothEA confidence D]

Target: Shox2
Identifier: P70390
Protein name: Short stature homeobox protein 2